D-alanine biosynthesis in Flintibacter faecis

Class: Amino-acid biosynthesis. Proteins placed by automatic annotation (unreviewed entries).

Sub-pathway: D-alanine from L-alanine
Step 1 of 1: alanine racemase (EC 5.1.1.1). Genes: alr (H8S55_01115, A0A8J6M2X0)
  L-alanine = D-alanine [RHEA:20249]
